Organism: Phaseolus vulgaris
Source: PlantRegMap
Method: promoter motif matches that lie in conserved elements or pass the FunTFBS conservation filter

Targets with a functional binding site (FunTFBS) (216):
Phvul.001G017800 Phvul.001G019000 Phvul.001G019600 Phvul.001G025000 Phvul.001G033600 Phvul.001G076700 Phvul.001G092800 Phvul.001G094800 Phvul.001G094900 Phvul.001G100200 Phvul.001G101100 Phvul.001G110600 Phvul.001G112200 Phvul.001G122300 Phvul.001G139500 Phvul.001G160200 Phvul.001G160600 Phvul.001G172400 Phvul.001G180300 Phvul.001G182600 Phvul.001G236700 Phvul.001G241400 Phvul.001G242500 Phvul.002G000700 Phvul.002G026700
Phvul.002G053600 Phvul.002G058700 Phvul.002G059500 Phvul.002G066900 Phvul.002G088200 Phvul.002G099500 Phvul.002G107900 Phvul.002G120200 Phvul.002G122800 Phvul.002G130100 Phvul.002G158200 Phvul.002G167800 Phvul.002G186200 Phvul.002G186600 Phvul.002G207900 Phvul.002G222100 Phvul.002G247000 Phvul.002G248000 Phvul.002G269900 Phvul.002G270000 Phvul.002G282200 Phvul.002G294500 Phvul.002G299100 Phvul.002G299500 Phvul.002G299800
Phvul.002G311900 Phvul.002G320800 Phvul.003G000300 Phvul.003G005900 Phvul.003G014600 Phvul.003G017800 Phvul.003G021600 Phvul.003G023100 Phvul.003G025100 Phvul.003G043300 Phvul.003G044500 Phvul.003G056400 Phvul.003G057700 Phvul.003G065000 Phvul.003G122400 Phvul.003G130200 Phvul.003G139700 Phvul.003G150400 Phvul.003G189600 Phvul.003G204000 Phvul.003G224200 Phvul.003G232700 Phvul.003G233200 Phvul.003G235800 Phvul.003G255700
Phvul.003G257700 Phvul.003G260800 Phvul.003G264400 Phvul.003G294800 Phvul.004G026600 Phvul.004G052900 Phvul.004G057300 Phvul.004G087800 Phvul.004G089300 Phvul.004G102200 Phvul.004G131500 Phvul.004G131600 Phvul.004G147200 Phvul.004G147800 Phvul.004G157400 Phvul.004G157500 Phvul.005G013900 Phvul.005G035400 Phvul.005G045300 Phvul.005G066600 Phvul.005G100000 Phvul.005G120600 Phvul.005G128400 Phvul.005G156400 Phvul.005G159000
Phvul.005G173600 Phvul.005G179000 Phvul.005G183700 Phvul.006G016900 Phvul.006G025000 Phvul.006G035400 Phvul.006G045300 Phvul.006G057600 Phvul.006G064500 Phvul.006G074600 Phvul.006G102200 Phvul.006G105700 Phvul.006G114700 Phvul.006G125600 Phvul.006G126200 Phvul.006G142800 Phvul.006G146700 Phvul.006G148000 Phvul.006G148800 Phvul.006G168500 Phvul.006G180200 Phvul.006G181400 Phvul.006G183300 Phvul.006G186200 Phvul.006G199500
Phvul.006G200700 Phvul.007G014100 Phvul.007G019100 Phvul.007G028200 Phvul.007G035000 Phvul.007G055300 Phvul.007G078800 Phvul.007G079200 Phvul.007G082900 Phvul.007G091900 Phvul.007G101400 Phvul.007G143700 Phvul.007G157900 Phvul.007G161100 Phvul.007G164200 Phvul.007G172900 Phvul.007G180200 Phvul.007G191400 Phvul.007G195500 Phvul.007G201000 Phvul.007G223900 Phvul.007G239000 Phvul.007G266100 Phvul.007G269200 Phvul.008G007800
Phvul.008G010300 Phvul.008G017300 Phvul.008G049800 Phvul.008G052600 Phvul.008G061000 Phvul.008G088000 Phvul.008G099300 Phvul.008G102000 Phvul.008G104000 Phvul.008G107400 Phvul.008G108300 Phvul.008G118300 Phvul.008G119300 Phvul.008G158100 Phvul.008G222500 Phvul.008G233600 Phvul.008G241100 Phvul.008G255700 Phvul.008G258300 Phvul.008G263900 Phvul.008G265300 Phvul.009G058300 Phvul.009G080300 Phvul.009G080500 Phvul.009G122500
Phvul.009G123000 Phvul.009G140900 Phvul.009G143800 Phvul.009G155800 Phvul.009G159300 Phvul.009G162100 Phvul.009G162200 Phvul.009G180700 Phvul.009G182500 Phvul.009G184600 Phvul.009G203000 Phvul.009G203600 Phvul.009G206500 Phvul.009G239100 Phvul.009G251600 Phvul.009G252300 Phvul.010G050900 Phvul.010G102300 Phvul.010G111200 Phvul.010G126200 Phvul.010G129400 Phvul.010G130800 Phvul.011G003900 Phvul.011G006000 Phvul.011G010500
Phvul.011G023700 Phvul.011G046800 Phvul.011G056100 Phvul.011G061200 Phvul.011G064200 Phvul.011G076800 Phvul.011G081800 Phvul.011G092600 Phvul.011G120900 Phvul.011G121500 Phvul.011G129300 Phvul.011G171800 Phvul.011G197200 Phvul.011G207300 Phvul.011G209100 Phvul.L004900

Targets with a motif in a conserved element (403):
Phvul.004G110200 Phvul.010G071100 Phvul.002G322800 Phvul.007G008200 Phvul.011G216100 Phvul.001G210000 Phvul.011G150600 Phvul.011G039000 Phvul.003G262600 Phvul.001G116600 Phvul.010G143300 Phvul.011G174000 Phvul.011G009900 Phvul.006G183200 Phvul.004G056400 Phvul.007G158700 Phvul.002G329800 Phvul.007G014700 Phvul.001G090100 Phvul.005G038900 Phvul.007G115600 Phvul.009G003300 Phvul.003G268000 Phvul.011G062200 Phvul.007G215400
Phvul.001G108000 Phvul.001G212200 Phvul.003G282800 Phvul.011G092800 Phvul.011G171100 Phvul.005G042900 Phvul.001G196300 Phvul.001G165300 Phvul.008G056200 Phvul.001G075400 Phvul.008G084100 Phvul.001G119900 Phvul.007G258100 Phvul.007G146800 Phvul.003G237800 Phvul.002G057100 Phvul.008G222400 Phvul.009G216800 Phvul.001G194800 Phvul.007G032400 Phvul.011G112000 Phvul.006G059600 Phvul.008G120800 Phvul.008G278600 Phvul.001G114900
Phvul.006G168400 Phvul.007G115100 Phvul.002G185100 Phvul.007G183900 Phvul.010G087200 Phvul.001G200900 Phvul.006G001200 Phvul.003G216200 Phvul.001G142900 Phvul.009G137900 Phvul.009G144200 Phvul.005G021200 Phvul.001G072400 Phvul.010G108400 Phvul.007G037300 Phvul.001G053400 Phvul.011G147300 Phvul.010G157300 Phvul.008G219100 Phvul.001G230300 Phvul.001G262100 Phvul.009G150500 Phvul.006G120500 Phvul.009G088900 Phvul.008G232500
Phvul.005G017100 Phvul.008G043000 Phvul.002G010700 Phvul.002G155300 Phvul.011G129700 Phvul.001G216400 Phvul.007G136300 Phvul.009G042900 Phvul.001G080900 Phvul.002G019200 Phvul.006G170800 Phvul.006G042700 Phvul.007G025000 Phvul.002G011100 Phvul.002G278300 Phvul.011G056900 Phvul.001G190400 Phvul.001G256200 Phvul.009G139600 Phvul.002G221000 Phvul.003G275500 Phvul.002G288900 Phvul.002G022800 Phvul.004G141400 Phvul.009G090200
Phvul.002G114800 Phvul.007G135700 Phvul.002G057300 Phvul.011G065600 Phvul.011G182100 Phvul.002G164500 Phvul.007G084500 Phvul.003G028000 Phvul.010G010000 Phvul.009G194400 Phvul.008G107800 Phvul.004G176000 Phvul.001G047200 Phvul.011G124500 Phvul.010G064600 Phvul.006G080900 Phvul.003G050400 Phvul.007G091600 Phvul.007G043200 Phvul.008G199500 Phvul.009G249500 Phvul.002G245300 Phvul.001G075300 Phvul.008G225900 Phvul.003G294400
Phvul.001G070500 Phvul.007G218200 Phvul.006G192900 Phvul.002G270700 Phvul.008G083700 Phvul.001G266600 Phvul.008G263500 Phvul.011G045600 Phvul.005G176600 Phvul.008G137500 Phvul.002G165200 Phvul.005G027500 Phvul.011G150500 Phvul.005G088500 Phvul.002G280500 Phvul.006G221300 Phvul.008G017600 Phvul.008G232400 Phvul.008G070500 Phvul.006G106100 Phvul.001G137100 Phvul.008G125700 Phvul.003G020000 Phvul.009G121500 Phvul.002G018100
Phvul.005G104600 Phvul.007G128100 Phvul.002G035100 Phvul.002G046800 Phvul.007G107100 Phvul.001G124100 Phvul.003G048600 Phvul.005G099700 Phvul.003G238700 Phvul.009G025200 Phvul.004G125900 Phvul.008G113900 Phvul.007G186600 Phvul.008G046700 Phvul.005G109100 Phvul.006G158200 Phvul.001G101800 Phvul.001G143000 Phvul.010G117100 Phvul.001G202600 Phvul.001G215500 Phvul.006G084300 Phvul.002G276200 Phvul.006G121600 Phvul.007G189900
Phvul.002G004400 Phvul.003G281700 Phvul.009G004700 Phvul.003G089800 Phvul.007G224500 Phvul.007G211300 Phvul.009G143400 Phvul.006G101400 Phvul.008G013800 Phvul.002G011200 Phvul.002G146500 Phvul.010G092100 Phvul.010G138500 Phvul.006G182900 Phvul.010G086600 Phvul.011G071100 Phvul.003G053700 Phvul.006G066100 Phvul.010G004500 Phvul.008G290100 Phvul.006G048400 Phvul.003G207700 Phvul.009G041500 Phvul.002G014400 Phvul.009G213200
Phvul.003G187200 Phvul.002G302600 Phvul.006G084200 Phvul.007G219200 Phvul.004G092000 Phvul.009G014400 Phvul.002G176300 Phvul.007G193900 Phvul.006G058800 Phvul.005G142900 Phvul.007G146700 Phvul.003G115800 Phvul.002G007700 Phvul.011G040700 Phvul.002G027300 Phvul.011G092900 Phvul.001G155900 Phvul.002G021300 Phvul.001G082400 Phvul.001G003400 Phvul.002G308200 Phvul.007G033100 Phvul.011G120600 Phvul.001G083300 Phvul.002G019500
Phvul.007G201600 Phvul.005G115900 Phvul.001G088200 Phvul.006G180400 Phvul.006G084000 Phvul.002G305400 Phvul.008G052800 Phvul.007G272900 Phvul.008G201000 Phvul.003G097500 Phvul.002G014100 Phvul.003G162700 Phvul.003G067300 Phvul.003G161200 Phvul.011G071500 Phvul.009G130500 Phvul.008G290000 Phvul.009G035100 Phvul.002G227700 Phvul.009G112800 Phvul.002G258000 Phvul.010G095800 Phvul.009G163000 Phvul.003G176500 Phvul.009G166100
Phvul.010G082500 Phvul.002G084900 Phvul.002G049900 Phvul.009G063200 Phvul.011G013900 Phvul.002G320400 Phvul.010G094400 Phvul.001G203400 Phvul.003G221700 Phvul.008G257700 Phvul.002G034000 Phvul.002G240700 Phvul.010G132300 Phvul.003G065200 Phvul.011G177600 Phvul.009G101200 Phvul.001G086800 Phvul.007G170200 Phvul.003G080200 Phvul.010G075600 Phvul.002G304600 Phvul.007G215300 Phvul.009G084400 Phvul.010G145100 Phvul.007G162900
Phvul.009G156300 Phvul.006G049400 Phvul.005G001500 Phvul.002G031800 Phvul.002G317800 Phvul.008G008700 Phvul.003G291700 Phvul.007G025400 Phvul.006G107400 Phvul.002G036700 Phvul.002G148900 Phvul.002G161100 Phvul.010G021300 Phvul.007G140700 Phvul.007G016500 Phvul.002G076900 Phvul.009G199200 Phvul.001G216700 Phvul.007G224400 Phvul.001G264100 Phvul.002G203000 Phvul.007G002300 Phvul.003G248500 Phvul.009G201400 Phvul.006G014200
Phvul.009G161900 Phvul.008G218500 Phvul.005G111300 Phvul.005G020100 Phvul.002G275000 Phvul.002G322900 Phvul.003G082400 Phvul.006G105200 Phvul.002G241200 Phvul.011G027200 Phvul.007G113300 Phvul.004G146400 Phvul.006G013700 Phvul.008G176600 Phvul.006G120400 Phvul.008G201300 Phvul.009G107600 Phvul.001G221300 Phvul.003G149200 Phvul.008G273200 Phvul.009G070800 Phvul.008G291600 Phvul.001G186400 Phvul.001G215600 Phvul.007G167600
Phvul.010G012200 Phvul.005G164600 Phvul.001G131200 Phvul.004G043700 Phvul.009G048600 Phvul.L005100 Phvul.009G016900 Phvul.007G038600 Phvul.009G093800 Phvul.003G236300 Phvul.004G156300 Phvul.002G245400 Phvul.002G134300 Phvul.005G107100 Phvul.002G128100 Phvul.008G185600 Phvul.001G038800 Phvul.002G069900 Phvul.010G110400 Phvul.007G047800 Phvul.009G113700 Phvul.005G024000 Phvul.011G064500 Phvul.006G219400 Phvul.010G011900
Phvul.006G074500 Phvul.007G224200 Phvul.001G262000 Phvul.L005000 Phvul.002G151700 Phvul.002G323700 Phvul.007G125600 Phvul.009G240900 Phvul.009G146200 Phvul.002G203800 Phvul.001G044500 Phvul.009G121300 Phvul.009G202200 Phvul.009G053700 Phvul.002G209100 Phvul.002G330100 Phvul.002G168600 Phvul.001G136700 Phvul.003G130500 Phvul.007G215800 Phvul.004G108900 Phvul.009G040500 Phvul.005G022900 Phvul.001G190700 Phvul.003G035200
Phvul.006G104800 Phvul.002G062600 Phvul.008G111100 Phvul.002G056100 Phvul.011G029500 Phvul.002G033900 Phvul.011G180900 Phvul.011G210200 Phvul.002G028900 Phvul.005G035200 Phvul.002G254500 Phvul.006G178200 Phvul.002G175000 Phvul.011G038000 Phvul.002G333400 Phvul.009G034500 Phvul.007G181500 Phvul.007G063700 Phvul.003G155500 Phvul.010G129200 Phvul.002G332400 Phvul.003G016100 Phvul.011G211100 Phvul.002G206300 Phvul.002G137100
Phvul.006G070000 Phvul.002G212300 Phvul.003G170400

Regulon: Phvul.001G111800 targets
